Organism: Coffea canephora
Source: MapMan bin assignment (PLAZA 5.0)

Genes assigned to this bin (1):
- Cc02_g06010

MapMan bin: Protein homeostasis > autophagy > phagophore expansion > membrane shuttling > ATG9-transport factor (ATG27)
Identifier: 19.3.3.5.2
Parent bin: Protein homeostasis > autophagy > phagophore expansion > membrane shuttling
